Glucagon signaling pathway - Peromyscus maniculatus bairdii (prairie deer mouse)
KEGG pathway pmav04922
Organism: Peromyscus maniculatus bairdii (prairie deer mouse) (Eukaryotes > Animals > Mammals > Rodents)
Derived from the reference map by orthology, which does not show that the pathway is active here.
Only part of this genome's gene assignments is listed here.
Class: Organismal Systems > Endocrine system

Glucagon is conventionally regarded as a counterregulatory hormone for insulin and plays a critical anti-hypoglycemic role by maintaining glucose homeostasis in both animals and humans. To increase blood glucose, glucagon promotes hepatic glucose output by increasing glycogenolysis and gluconeogenesis and by decreasing glycogenesis and glycolysis in a concerted fashion via multiple mechanisms. Glucagon also stimulates hepatic mitochondrial beta-oxidation to supply energy for glucose production. Glucagon performs its main effect via activation of adenylate cyclase. The adenylate-cyclase-derived cAMP activates protein kinase A (PKA), which then phosphorylates downstream targets, such as cAMP response element binding protein (CREB) and the bifunctional enzyme 6-phosphofructo-2-kinase/ fructose-2,6-bisphosphatase (one of the isoforms being PFK/FBPase 1, encoded by PFKFB1).

Interactions and regulation (reference wiring, genes placed by orthology)
  Akt1/Akt2/Akt3 activates Pde3b.
  Pde3b inhibits 3',5'-Cyclic AMP.
  3',5'-Cyclic AMP activates Prkaca/Prkacb.
  Prkaca/Prkacb activates Creb1 group (Creb1, Atf2, Atf4, Creb3l2, Creb3l1, Creb3, Creb3l3, Creb3l4, Creb5), Itpr1/Itpr2, Pfkfb1 and the complex of Phkb group (Phkb, Phka1, Phka2, Phkg2, Phkg1) + Calm3 group (Calm3, Calm1, Calm2, Calml4, 102911961 [CALM], 102913850 [CALM]) by phosphorylation.
  Prkaca/Prkacb inhibits Sik2, Gys2/Gys1 and Pkm by phosphorylation.
  Prkaca/Prkacb indirectly activates Ppp4r3a/Ppp4r3b/Ppp4c and Prkaa1 group (Prkaa1, Prkaa2, Prkab1, Prkab2, Prkag3, Prkag1, Prkag2).
  Creb1 group changes state to Creb1 group.
  Ppp4r3a/Ppp4r3b/Ppp4c inhibits Crtc2 by dephosphorylation.
  Crtc2 changes state to Crtc2.
  Sik2 inhibits Crtc2 by phosphorylation.
  Prkaa1 group inhibits Acaca/Acacb by phosphorylation.
  The complex of Phkb group + Calm3 group activates Pygm/Pygb/Pygl by phosphorylation.
  The complex of Creb1 group + Crtc2 + Crebbp/Ep300 induces expression of Ppargc1a, Sik1, G6pc1/G6pc2/G6pc3, Pck1 and Cpt1a/Cpt1b/Cpt1c.
  Ppargc1a changes state to Ppargc1a.
  Sik1 inhibits Crtc2 by phosphorylation.
  Gcg activates Gcgr.
  Gcgr activates Gnaq.
  Gnaq activates Plcb3 group (Plcb3, Plcb2, Plcb4, Plcb1).
  Plcb3 group activates D-myo-Inositol 1,4,5-trisphosphate.
  D-myo-Inositol 1,4,5-trisphosphate activates Itpr1/Itpr2.
  Adcy2 activates 3',5'-Cyclic AMP.
  Calcium cation activates Camk2a group (Camk2a, Camk2d, Camk2b, Camk2g) and Ppp3cb group (Ppp3cb, Ppp3cc, Ppp3ca, Ppp3r1, Ppp3r2, 143274365 [PPP3R]).
  Ppp3cb group activates Crtc2 by dephosphorylation.
  Camk2a group indirectly activates Foxo1 by phosphorylation.
  Foxo1 changes state to Foxo1.
  The complex of Ppargc1a + Ppara induces expression of G6pc1/G6pc2/G6pc3, Pck1 and Cpt1a/Cpt1b/Cpt1c.
  The complex of Ppargc1a + Foxo1 induces expression of G6pc1/G6pc2/G6pc3, Pck1 and Cpt1a/Cpt1b/Cpt1c.
  Malonyl-CoA inhibits Cpt1a/Cpt1b/Cpt1c.
  Prmt1 activates Foxo1.
  beta-D-Fructose 2,6-bisphosphate activates Pfkm/Pfkl/Pfkp.
  beta-D-Fructose 2,6-bisphosphate inhibits Fbp1/102925697 [FBP].

Genes
  Pdha2 (102910053): pyruvate dehydrogenase E1 component subunit alpha [K00161; EC 1.2.4.1]
  Pdha1 (102928779): pyruvate dehydrogenase E1 component subunit alpha [K00161; EC 1.2.4.1]
  Pdhb (102920787): pyruvate dehydrogenase E1 component subunit beta [K00162; EC 1.2.4.1]
  Pygm (102903110): glycogen phosphorylase [K00688; EC 2.4.1.1]
  Pygb (102907245): glycogen phosphorylase [K00688; EC 2.4.1.1]
  Pygl (102908891): glycogen phosphorylase [K00688; EC 2.4.1.1]
  Gys2 (102907523): glycogen synthase [K00693; EC 2.4.1.11]
  Gys1 (102924877): glycogen synthase [K00693; EC 2.4.1.11]
  Pfkm (102906169): 6-phosphofructokinase 1 [K00850; EC 2.7.1.11]
  Pfkl (102917057): 6-phosphofructokinase 1 [K00850; EC 2.7.1.11]
  Pfkp (102917266): 6-phosphofructokinase 1 [K00850; EC 2.7.1.11]
  Phkg2 (102906699): (RefSeq) phosphorylase b kinase gamma catalytic chain, liver\/testis isoform isoform X1 [K00871; EC 2.7.11.19]
  Phkg1 (102912400): (RefSeq) phosphorylase b kinase gamma catalytic chain, skeletal muscle\/heart isoform isoform X1 [K00871; EC 2.7.11.19]
  Pkm (102920583): pyruvate kinase [K00873; EC 2.7.1.40]
  G6pc1 (102911647): glucose-6-phosphatase [K01084; EC 3.1.3.9]
  G6pc2 (102920278): glucose-6-phosphatase [K01084; EC 3.1.3.9]
  G6pc3 (102928061): glucose-6-phosphatase [K01084; EC 3.1.3.9]
  Pck1 (102928530): phosphoenolpyruvate carboxykinase (GTP) [K01596; EC 4.1.1.32]
  Pgam1 (102915716): 2,3-bisphosphoglycerate-dependent phosphoglycerate mutase [K01834; EC 5.4.2.11]
  Pgam2 (102925444): 2,3-bisphosphoglycerate-dependent phosphoglycerate mutase [K01834; EC 5.4.2.11]
  Acacb (102908300): acetyl-CoA carboxylase / biotin carboxylase 2 [K01946; EC 6.4.1.2, 6.3.4.14, 2.1.3.15]
  Calm3 (102902744): (RefSeq) calmodulin-3 [K02183]
  Calm1 (102911036): (RefSeq) calmodulin-1 [K02183]
  102911961: calmodulin-like protein 3 [K02183]
  102913850: uncharacterized protein LOC102913850 [K02183]
  Calm2 (102921473): (RefSeq) calmodulin-2 isoform X3 [K02183]
  Calml4 (102928178): (RefSeq) calmodulin-like protein 4 isoform X2 [K02183]
  102925697: fructose-1,6-bisphosphatase I [K03841; EC 3.1.3.11]
  Fbp1 (102926013): fructose-1,6-bisphosphatase I [K03841; EC 3.1.3.11]
  Prkaca (102906259): (RefSeq) cAMP-dependent protein kinase catalytic subunit alpha isoform X1 [K04345; EC 2.7.11.11]
  Prkacb (102911827): (RefSeq) cAMP-dependent protein kinase catalytic subunit beta isoform X1 [K04345; EC 2.7.11.11]
  Ppp3cb (102907145): serine/threonine-protein phosphatase 2B catalytic subunit [K04348; EC 3.1.3.16]
  Ppp3cc (102910588): serine/threonine-protein phosphatase 2B catalytic subunit [K04348; EC 3.1.3.16]
  Ppp3ca (102921678): serine/threonine-protein phosphatase 2B catalytic subunit [K04348; EC 3.1.3.16]
  Atf4 (102903203): cyclic AMP-dependent transcription factor ATF-4 [K04374]
  Atf2 (102910820): cyclic AMP-dependent transcription factor ATF-2 [K04450]
  Akt1 (102913956): (RefSeq) RAC-alpha serine\/threonine-protein kinase [K04456; EC 2.7.11.1]
  Akt2 (102916483): (RefSeq) RAC-beta serine\/threonine-protein kinase isoform X1 [K04456; EC 2.7.11.1]
  Akt3 (102925608): (RefSeq) RAC-gamma serine\/threonine-protein kinase isoform X1 [K04456; EC 2.7.11.1]
  Crebbp (102903936): (RefSeq) CREB-binding protein isoform X1 [K04498; EC 2.3.1.48]
  Ep300 (102904860): (RefSeq) histone acetyltransferase p300 isoform X1 [K04498; EC 2.3.1.48]
  Camk2a (102913726): (RefSeq) calcium\/calmodulin-dependent protein kinase type II subunit alpha isoform X1 [K04515; EC 2.7.11.17]
  Camk2d (102914572): (RefSeq) calcium\/calmodulin-dependent protein kinase type II subunit delta isoform X2 [K04515; EC 2.7.11.17]
  Camk2b (102927777): (RefSeq) calcium\/calmodulin-dependent protein kinase type II subunit beta isoform X1 [K04515; EC 2.7.11.17]
  Camk2g (102928335): (RefSeq) calcium\/calmodulin-dependent protein kinase type II subunit gamma isoform X33 [K04515; EC 2.7.11.17]
  Gcgr (102918302): glucagon receptor [K04583]
  Gnaq (102910077): guanine nucleotide-binding protein G(q) subunit alpha [K04634]
  Itpr1 (102906226): inositol 1,4,5-triphosphate receptor type 1 [K04958]
  Itpr2 (102915286): inositol 1,4,5-triphosphate receptor type 2 [K04959]
  Gcg (102902818): glucagon [K05259]
  Plcb3 (102908345): phosphatidylinositol phospholipase C, beta [K05858; EC 3.1.4.11]
  Plcb2 (102920318): phosphatidylinositol phospholipase C, beta [K05858; EC 3.1.4.11]
  Plcb4 (102921461): phosphatidylinositol phospholipase C, beta [K05858; EC 3.1.4.11]
  Plcb1 (102921769): phosphatidylinositol phospholipase C, beta [K05858; EC 3.1.4.11]
  Creb1 (102909153): cyclic AMP-responsive element-binding protein 1 [K05870]
  Ppp3r1 (102909152): serine/threonine-protein phosphatase 2B regulatory subunit [K06268]
  Ppp3r2 (102910627): serine/threonine-protein phosphatase 2B regulatory subunit [K06268]
  143274365: serine/threonine-protein phosphatase 2B regulatory subunit [K06268]
  Phkb (102917593): phosphorylase kinase alpha/beta subunit [K07190]
  Phka1 (102922546): phosphorylase kinase alpha/beta subunit [K07190]
  Phka2 (102927583): phosphorylase kinase alpha/beta subunit [K07190]
  Prkaa1 (102912964): (RefSeq) 5'-AMP-activated protein kinase catalytic subunit alpha-1 isoform X1 [K07198; EC 2.7.11.31]
  Prkaa2 (102917053): (RefSeq) 5'-AMP-activated protein kinase catalytic subunit alpha-2 isoform X1 [K07198; EC 2.7.11.31]
  Prkab1 (102912712): 5'-AMP-activated protein kinase, regulatory beta subunit [K07199]
  Prkab2 (102915066): 5'-AMP-activated protein kinase, regulatory beta subunit [K07199]
  Prkag3 (102908929): 5'-AMP-activated protein kinase, regulatory gamma subunit [K07200]
  Prkag1 (102914507): 5'-AMP-activated protein kinase, regulatory gamma subunit [K07200]
  Prkag2 (102920786): 5'-AMP-activated protein kinase, regulatory gamma subunit [K07200]
  Foxo1 (102923303): forkhead box protein O1 [K07201]
  Ppargc1a (102927602): alpha peroxisome proliferator-activated receptor gamma coactivator 1-alpha [K07202]
  Ppara (102924114): peroxisome proliferator-activated receptor alpha [K07294]
  Slc2a1 (102912839): MFS transporter, SP family, solute carrier family 2 (facilitated glucose transporter), member 1 [K07299]
  Slc2a2 (102926564): MFS transporter, SP family, solute carrier family 2 (facilitated glucose transporter), member 2 [K07593]
  Adcy2 (102910192): adenylate cyclase 2 [K08042; EC 4.6.1.1]
  Cpt1a (102923202): carnitine O-palmitoyltransferase 1, liver isoform [K08765; EC 2.3.1.21]
  Creb5 (102923834): cyclic AMP-responsive element-binding protein 5 [K09047]
  Creb3l2 (102916492): cyclic AMP-responsive element-binding protein 3 [K09048]
  Creb3l1 (102917159): cyclic AMP-responsive element-binding protein 3 [K09048]
  Creb3 (102918401): cyclic AMP-responsive element-binding protein 3 [K09048]
  Creb3l3 (102919478): cyclic AMP-responsive element-binding protein 3 [K09048]
  Creb3l4 (102925975): cyclic AMP-responsive element-binding protein 3 [K09048]
  Acaca (102914038): acetyl-CoA carboxylase / biotin carboxylase 1 [K11262; EC 6.4.1.2, 6.3.4.14, 2.1.3.15]
  Sirt1 (102911983): (RefSeq) NAD-dependent protein deacetylase sirtuin-1 [K11411; EC 2.3.1.286]
  Prmt1 (102911836): (RefSeq) protein arginine N-methyltransferase 1 isoform X2 [K11434; EC 2.1.1.319]
  Gck (102926975): glucokinase [K12407; EC 2.7.1.2]
  Pde3b (102919274): cGMP-inhibited 3',5'-cyclic phosphodiesterase B [K13296; EC 3.1.4.17]
  Ppp4c (102923177): serine/threonine-protein phosphatase 4 catalytic subunit [K15423; EC 3.1.3.16]
  Sik2 (102904509): (RefSeq) serine\/threonine-protein kinase SIK2 isoform X1 [K16311; EC 2.7.11.1]
  Crtc2 (102924927): CREB-regulated transcription coactivator 2 [K16333]
  Ppp4r3a (102909022): protein phosphatase 4 regulatory subunit 3 [K17491]
  Ppp4r3b (102928598): protein phosphatase 4 regulatory subunit 3 [K17491]
  Sik1 (102904171): (RefSeq) serine\/threonine-protein kinase SIK1 [K19008; EC 2.7.11.1]
  Pfkfb1 (102904629): 6-phosphofructo-2-kinase / fructose-2,6-biphosphatase 1 [K19028; EC 2.7.1.105, 3.1.3.46]
  Cpt1b (102923480): carnitine O-palmitoyltransferase 1, muscle isoform [K19523; EC 2.3.1.21]
  Cpt1c (102911009): carnitine O-palmitoyltransferase 1, brain isoform [K19524; EC 2.3.1.21]
